EMBL GEMs Sphingobium japonicum UT26S: Glycerophospholipid metabolism
Organism: Sphingobium japonicum UT26S
119 reactions and 18 genes.
The model file names no subsystems; reactions are grouped by the subsystem or pathway that their identifiers have in BiGG, VMH, KEGG or MetaCyc, so a group may be only a fragment of its pathway.

reaction | equation | compartment | EC | gene rule | PMID
Acyl-(acyl carrier protein):phosphate acyltransferase (C12:0) | Dodecanoyl-ACP (n-C12:0ACP) + H+ + Phosphate => Acyl carrier protein + Dodecanoly-phosphate (n-C12:0) | cytosol | - | WP_013041327.1 or (SJA_RS07585 and WP_013041327.1) | -
Acyl-phosphate:glycerol-3-phosphate acyltransferase (C12:0) | Dodecanoly-phosphate (n-C12:0) + Glycerol 3-phosphate => 1-dodecanoyl-sn-glycerol 3-phosphate + H+ + Phosphate | cytosol | - | plsY | -
1-tetradecanoyl-sn-glycerol 3-phosphate O-acyltransferase (n-C12:0) | 1-dodecanoyl-sn-glycerol 3-phosphate + Dodecanoyl-ACP (n-C12:0ACP) => Acyl carrier protein + 1,2-didodecanoyl-sn-glycerol 3-phosphate | cytosol | 2.3.1.51 | SJA_RS00605 | -
CDP-diacylglycerol synthetase (n-C12:0) | CTP + H+ + 1,2-didodecanoyl-sn-glycerol 3-phosphate => CDP-1,2-didodecanoylglycerol + Diphosphate | cytosol | 2.7.7.41 | WP_013040629.1 | -
Phosphatidylglycerol synthase (n-C12:0) | CDP-1,2-didodecanoylglycerol + Glycerol 3-phosphate => CMP + H+ + Phosphatidylglycerophosphate (didodecanoyl, n-C12:0) | cytosol | 2.7.8.5 | pgsA | -
Phosphatidylserine syntase (n-C12:0) | CDP-1,2-didodecanoylglycerol + L-Serine => CMP + H+ + Phosphatidylserine (didodecanoyl, n-C12:0) | cytosol | 2.7.8.8 | - | -
Phosphatidylserine decarboxylase (n-C12:0) | H+ + Phosphatidylserine (didodecanoyl, n-C12:0) => CO2 + Phosphatidylethanolamine (didodecanoyl, n-C12:0) | cytosol | 4.1.1.65 | SJA_RS11480 | -
Acyl-(acyl carrier protein):phosphate acyltransferase (C14:0) | H+ + Myristoyl-ACP (n-C14:0ACP) + Phosphate => Acyl carrier protein + Tetradecanoyl-phosphate (n-C14:0) | cytosol | - | WP_013041327.1 or (SJA_RS07585 and WP_013041327.1) | -
Acyl-phosphate:glycerol-3-phosphate acyltransferase (C14:0) | Glycerol 3-phosphate + Tetradecanoyl-phosphate (n-C14:0) => 1-tetradecanoyl-sn-glycerol 3-phosphate + H+ + Phosphate | cytosol | - | plsY | -
1-tetradecanoyl-sn-glycerol 3-phosphate O-acyltransferase (n-C14:0) | 1-tetradecanoyl-sn-glycerol 3-phosphate + Myristoyl-ACP (n-C14:0ACP) => Acyl carrier protein + 1,2-ditetradecanoyl-sn-glycerol 3-phosphate | cytosol | 2.3.1.51 | SJA_RS00605 | -
CDP-diacylglycerol synthetase (n-C14:0) | CTP + H+ + 1,2-ditetradecanoyl-sn-glycerol 3-phosphate => CDP-1,2-ditetradecanoylglycerol + Diphosphate | cytosol | 2.7.7.41 | WP_013040629.1 | -
Phosphatidylglycerol synthase (n-C14:0) | CDP-1,2-ditetradecanoylglycerol + Glycerol 3-phosphate => CMP + H+ + Phosphatidylglycerophosphate (ditetradecanoyl, n-C14:0) | cytosol | - | pgsA | -
Phosphatidylserine syntase (n-C14:0) | CDP-1,2-ditetradecanoylglycerol + L-Serine => CMP + H+ + Phosphatidylserine (ditetradecanoyl, n-C14:0) | cytosol | - | - | -
Phosphatidylserine decarboxylase (n-C14:0) | H+ + Phosphatidylserine (ditetradecanoyl, n-C14:0) => CO2 + Phosphatidylethanolamine (ditetradecanoyl, n-C14:0) | cytosol | - | SJA_RS11480 | -
Acyl-(acyl carrier protein):phosphate acyltransferase (C14:1) | H+ + Phosphate + Cis-tetradec-7-enoyl-[acyl-carrier protein] (n-C14:1) => Acyl carrier protein + Tetradecanoyl-phosphate (n-C14:1) | cytosol | - | WP_013041327.1 or (SJA_RS07585 and WP_013041327.1) | -
Acyl-phosphate:glycerol-3-phosphate acyltransferase (C14:1) | Glycerol 3-phosphate + Tetradecanoyl-phosphate (n-C14:1) => 1-tetradec-7-enoyl-sn-glycerol 3-phosphate + H+ + Phosphate | cytosol | - | plsY | -
1-tetradec-7-enoyl-sn-glycerol 3-phosphate O-acyltransferase (n-C14:1) | 1-tetradec-7-enoyl-sn-glycerol 3-phosphate + Cis-tetradec-7-enoyl-[acyl-carrier protein] (n-C14:1) => Acyl carrier protein + 1,2-ditetradec-7-enoyl-sn-glycerol 3-phosphate | cytosol | 2.3.1.51 | SJA_RS00605 | -
CDP-diacylglycerol synthetase (n-C14:1) | CTP + H+ + 1,2-ditetradec-7-enoyl-sn-glycerol 3-phosphate => CDP-1,2-ditetradec-7-enoylglycerol + Diphosphate | cytosol | 2.7.7.41 | WP_013040629.1 | -
Phosphatidylglycerol synthase (n-C14:1) | CDP-1,2-ditetradec-7-enoylglycerol + Glycerol 3-phosphate => CMP + H+ + Phosphatidylglycerophosphate (ditetradec-7-enoyl, n-C14:1) | cytosol | - | pgsA | -
Phosphatidylserine syntase (n-C14:1) | CDP-1,2-ditetradec-7-enoylglycerol + L-Serine => CMP + H+ + Phosphatidylserine (ditetradec-7-enoyl, n-C14:1) | cytosol | - | - | -
Phosphatidylserine decarboxylase (n-C14:1) | H+ + Phosphatidylserine (ditetradec-7-enoyl, n-C14:1) => CO2 + Phosphatidylethanolamine (ditetradec-7-enoyl, n-C14:1) | cytosol | - | SJA_RS11480 | -
Acyl-(acyl carrier protein):phosphate acyltransferase (C16:0) | H+ + Palmitoyl-ACP (n-C16:0ACP) + Phosphate => Acyl carrier protein + Hexadecanoyl-phosphate (n-C16:0) | cytosol | - | WP_013041327.1 or (SJA_RS07585 and WP_013041327.1) | -
Acyl-phosphate:glycerol-3-phosphate acyltransferase (C16:0) | Glycerol 3-phosphate + Hexadecanoyl-phosphate (n-C16:0) => 1-hexadecanoyl-sn-glycerol 3-phosphate + H+ + Phosphate | cytosol | - | plsY | -
1-hexadecanoyl-sn-glycerol 3-phosphate O-acyltransferase (n-C16:0) | 1-hexadecanoyl-sn-glycerol 3-phosphate + Palmitoyl-ACP (n-C16:0ACP) => Acyl carrier protein + 1,2-dihexadecanoyl-sn-glycerol 3-phosphate | cytosol | 2.3.1.51 | SJA_RS00605 | -
CDP-diacylglycerol synthetase (n-C16:0) | CTP + H+ + 1,2-dihexadecanoyl-sn-glycerol 3-phosphate => CDP-1,2-dihexadecanoylglycerol + Diphosphate | cytosol | 2.7.7.41 | WP_013040629.1 | -
Phosphatidylglycerol synthase (n-C16:0) | CDP-1,2-dihexadecanoylglycerol + Glycerol 3-phosphate => CMP + H+ + Phosphatidylglycerophosphate (dihexadecanoyl, n-C16:0) | cytosol | 2.7.8.5 | pgsA | -
Phosphatidylserine syntase (n-C16:0) | CDP-1,2-dihexadecanoylglycerol + L-Serine => CMP + H+ + Phosphatidylserine (dihexadecanoyl, n-C16:0) | cytosol | 2.7.8.8 | SJA_RS11475 | -
Phosphatidylserine decarboxylase (n-C16:0) | H+ + Phosphatidylserine (dihexadecanoyl, n-C16:0) => CO2 + Phosphatidylethanolamine (dihexadecanoyl, n-C16:0) | cytosol | 4.1.1.65 | SJA_RS11480 | -
Acyl-(acyl carrier protein):phosphate acyltransferase (C16:1) | H+ + Cis-hexadec-9-enoyl-[acyl-carrier protein] (n-C16:1) + Phosphate => Acyl carrier protein + Hexadecanoyl-phosphate (n-C16:1) | cytosol | - | WP_013041327.1 or (SJA_RS07585 and WP_013041327.1) | -
Acyl-phosphate:glycerol-3-phosphate acyltransferase (C16:1) | Glycerol 3-phosphate + Hexadecanoyl-phosphate (n-C16:1) => 1-hexadec-9-enoyl-sn-glycerol 3-phosphate + H+ + Phosphate | cytosol | - | plsY | -
1-hexadec-7-enoyl-sn-glycerol 3-phosphate O-acyltransferase (n-C16:1) | 1-hexadec-9-enoyl-sn-glycerol 3-phosphate + Cis-hexadec-9-enoyl-[acyl-carrier protein] (n-C16:1) => Acyl carrier protein + 1,2-dihexadec-9-enoyl-sn-glycerol 3-phosphate | cytosol | 2.3.1.51 | SJA_RS00605 | -
CDP-diacylglycerol synthetase (n-C16:1) | CTP + H+ + 1,2-dihexadec-9-enoyl-sn-glycerol 3-phosphate => CDP-1,2-dihexadec-9-enoylglycerol + Diphosphate | cytosol | 2.7.7.41 | WP_013040629.1 | -
Phosphatidylglycerol synthase (n-C16:1) | CDP-1,2-dihexadec-9-enoylglycerol + Glycerol 3-phosphate => CMP + H+ + Phosphatidylglycerophosphate (dihexadec-9-enoyl, n-C16:1) | cytosol | 2.7.8.5 | pgsA | -
Phosphatidylserine syntase (n-C16:1) | CDP-1,2-dihexadec-9-enoylglycerol + L-Serine => CMP + H+ + Phosphatidylserine (dihexadec-9-enoyl, n-C16:1) | cytosol | 2.7.8.8 | - | -
Phosphatidylserine decarboxylase (n-C16:1) | H+ + Phosphatidylserine (dihexadec-9-enoyl, n-C16:1) => CO2 + Phosphatidylethanolamine (dihexadec-9enoyl, n-C16:1) | cytosol | 4.1.1.65 | SJA_RS11480 | -
Acyl-(acyl carrier protein):phosphate acyltransferase (C18:0) | H+ + Octadecanoyl-ACP (n-C18:0ACP) + Phosphate => Acyl carrier protein + Octadecanoyl-phosphate (n-C18:0) | cytosol | - | WP_013041327.1 or (SJA_RS07585 and WP_013041327.1) | -
Acyl-phosphate:glycerol-3-phosphate acyltransferase (C18:0) | Glycerol 3-phosphate + Octadecanoyl-phosphate (n-C18:0) => 1-octadecanoyl-sn-glycerol 3-phosphate + H+ + Phosphate | cytosol | - | plsY | -
1-octadecanoyl-sn-glycerol 3-phosphate O-acyltransferase (n-C18:0) | 1-octadecanoyl-sn-glycerol 3-phosphate + Octadecanoyl-ACP (n-C18:0ACP) => Acyl carrier protein + 1,2-dioctadecanoyl-sn-glycerol 3-phosphate | cytosol | 2.3.1.51 | SJA_RS00605 | -
CDP-diacylglycerol synthetase (n-C18:0) | CTP + H+ + 1,2-dioctadecanoyl-sn-glycerol 3-phosphate => CDP-1,2-dioctadecanoylglycerol + Diphosphate | cytosol | 2.7.7.41 | WP_013040629.1 | -
Phosphatidylglycerol synthase (n-C18:0) | CDP-1,2-dioctadecanoylglycerol + Glycerol 3-phosphate => CMP + H+ + Phosphatidylglycerophosphate (dioctadecanoyl, n-C18:0) | cytosol | 2.7.8.5 | pgsA | -
Phosphatidylserine syntase (n-C18:0) | CDP-1,2-dioctadecanoylglycerol + L-Serine => CMP + H+ + Phosphatidylserine (dioctadecanoyl, n-C18:0) | cytosol | 2.7.8.8 | SJA_RS11475 | -
Phosphatidylserine decarboxylase (n-C18:0) | H+ + Phosphatidylserine (dioctadecanoyl, n-C18:0) => CO2 + Phosphatidylethanolamine (dioctadecanoyl, n-C18:0) | cytosol | 4.1.1.65 | SJA_RS11480 | -
Acyl-(acyl carrier protein):phosphate acyltransferase (C18:1) | H+ + Cis-octadec-11-enoyl-[acyl-carrier protein] (n-C18:1) + Phosphate => Acyl carrier protein + Octadecanoyl-phosphate (n-C18:1) | cytosol | - | WP_013041327.1 or (SJA_RS07585 and WP_013041327.1) | -
Acyl-phosphate:glycerol-3-phosphate acyltransferase (C18:1) | Glycerol 3-phosphate + Octadecanoyl-phosphate (n-C18:1) => 1-octadec-11-enoyl-sn-glycerol 3-phosphate + H+ + Phosphate | cytosol | - | plsY | -
1-octadec-7-enoyl-sn-glycerol 3-phosphate O-acyltransferase (n-C18:1) | 1-octadec-11-enoyl-sn-glycerol 3-phosphate + Cis-octadec-11-enoyl-[acyl-carrier protein] (n-C18:1) => Acyl carrier protein + 1,2-dioctadec-11-enoyl-sn-glycerol 3-phosphate | cytosol | 2.3.1.51 | SJA_RS00605 | -
CDP-diacylglycerol synthetase (n-C18:1) | CTP + H+ + 1,2-dioctadec-11-enoyl-sn-glycerol 3-phosphate => CDP-1,2-dioctadec-11-enoylglycerol + Diphosphate | cytosol | 2.7.7.41 | WP_013040629.1 | -
Phosphatidylglycerol synthase (n-C18:1) | CDP-1,2-dioctadec-11-enoylglycerol + Glycerol 3-phosphate => CMP + H+ + Phosphatidylglycerophosphate (dioctadec-11-enoyl, n-C18:1) | cytosol | 2.7.8.5 | pgsA | -
Phosphatidylserine syntase (n-C18:1) | CDP-1,2-dioctadec-11-enoylglycerol + L-Serine => CMP + H+ + Phosphatidylserine (dioctadec-11-enoyl, n-C18:1) | cytosol | 2.7.8.8 | - | -
Phosphatidylserine decarboxylase (n-C18:1) | H+ + Phosphatidylserine (dioctadec-11-enoyl, n-C18:1) => CO2 + Phosphatidylethanolamine (dioctadec-11-enoyl, n-C18:1) | cytosol | 4.1.1.65 | SJA_RS11480 | -
Lysophospholipase L2 (2-acylglycerophosphotidate, n-C14:1) | 2-tetradec-7-enoyl-sn-glycerol 3-phosphate + H2O => Glycerol 3-phosphate + 2 H+ + Tetradecenoate (n-C14:1) | cytosol | 3.1.1.5 | SJA_RS11600 | -
Glycerol-3-phosphate acyltransferase (C16:0) | Glycerol 3-phosphate + Palmitoyl-ACP (n-C16:0ACP) => 1-hexadecanoyl-sn-glycerol 3-phosphate + Acyl carrier protein | cytosol | 2.3.1.15 | SJA_RS12090 | -
Glycerol-3-phosphate acyltransferase (C16:1) | Glycerol 3-phosphate + Cis-hexadec-9-enoyl-[acyl-carrier protein] (n-C16:1) => 1-hexadec-9-enoyl-sn-glycerol 3-phosphate + Acyl carrier protein | cytosol | 2.3.1.15 | SJA_RS12090 | -
Glycerol-3-phosphate acyltransferase (C18:0) | Glycerol 3-phosphate + Octadecanoyl-ACP (n-C18:0ACP) => 1-octadecanoyl-sn-glycerol 3-phosphate + Acyl carrier protein | cytosol | 2.3.1.15 | SJA_RS12090 | -
Glycerol-3-phosphate acyltransferase (C18:1) | Glycerol 3-phosphate + Cis-octadec-11-enoyl-[acyl-carrier protein] (n-C18:1) => 1-octadec-11-enoyl-sn-glycerol 3-phosphate + Acyl carrier protein | cytosol | 2.3.1.15 | SJA_RS12090 | -
Glycerol-3-phosphate dehydrogenase (NAD) | Glycerol 3-phosphate + Nicotinamide adenine dinucleotide <=> Dihydroxyacetone phosphate + H+ + Nicotinamide adenine dinucleotide - reduced | cytosol | 1.1.1.94 | SJA_RS01530 or SJA_RS17700 | -
2-acyl-glycerophospho-ethanolamine acyltransferase (n-C14:1) | 2-Acyl-sn-glycero-3-phosphoethanolamine (n-C14:1) + ATP + Tetradecenoate (n-C14:1) => AMP + Phosphatidylethanolamine (ditetradec-7-enoyl, n-C14:1) + Diphosphate | cytosol | - | SJA_RS10790 or SJA_RS01590 or WP_049775192.1 | -
2-acyl-glycerophospho-glycerol acyltransferase (n-C14:1) | 2-Acyl-sn-glycero-3-phosphoglycerol (n-C14:1) + ATP + Tetradecenoate (n-C14:1) => AMP + Phosphatidylglycerol (ditetradec-7-enoyl, n-C14:1) + Diphosphate | cytosol | - | SJA_RS10790 or SJA_RS01590 or WP_049775192.1 | -
Lysophospholipase L2 (2-acylglycerophosphotidate, n-C16:1) | 2-hexadec-9-enoyl-sn-glycerol 3-phosphate + H2O => Glycerol 3-phosphate + 2 H+ + Hexadecenoate (n-C16:1) | cytosol | - | SJA_RS11600 | -
2-acyl-glycerophospho-ethanolamine acyltransferase (n-C16:1) | 2-Acyl-sn-glycero-3-phosphoethanolamine (n-C16:1) + ATP + Hexadecenoate (n-C16:1) => AMP + Phosphatidylethanolamine (dihexadec-9enoyl, n-C16:1) + Diphosphate | cytosol | - | SJA_RS10790 or SJA_RS01590 or WP_049775192.1 | -
2-acyl-glycerophospho-glycerol acyltransferase (n-C16:1) | 2-Acyl-sn-glycero-3-phosphoglycerol (n-C16:1) + ATP + Hexadecenoate (n-C16:1) => AMP + Phosphatidylglycerol (dihexadec-9-enoyl, n-C16:1) + Diphosphate | cytosol | - | SJA_RS10790 or SJA_RS01590 or WP_049775192.1 | -
Lysophospholipase L2 (2-acylglycerophosphoethanolamine, n-C12:0) | 2-Acyl-sn-glycero-3-phosphoethanolamine (n-C12:0) + H2O => Dodecanoate (n-C12:0) + Sn-Glycero-3-phosphoethanolamine + H+ | cytosol | - | SJA_RS11600 | -
2-acyl-glycerophospho-ethanolamine acyltransferase (n-C12:0) | 2-Acyl-sn-glycero-3-phosphoethanolamine (n-C12:0) + ATP + Dodecanoate (n-C12:0) => AMP + Phosphatidylethanolamine (didodecanoyl, n-C12:0) + Diphosphate | cytosol | - | SJA_RS10790 or SJA_RS01590 or WP_049775192.1 | -
2-acyl-glycerophospho-glycerol acyltransferase (n-C12:0) | 2-Acyl-sn-glycero-3-phosphoglycerol (n-C12:0) + ATP + Dodecanoate (n-C12:0) => AMP + Phosphatidylglycerol (didodecanoyl, n-C12:0) + Diphosphate | cytosol | - | SJA_RS10790 or SJA_RS01590 or WP_049775192.1 | -
Glycerophosphodiester phosphodiesterase (Glycerophosphoethanolamine) | Sn-Glycero-3-phosphoethanolamine + H2O => Ethanolamine + Glycerol 3-phosphate + H+ | cytosol | 3.1.4.46 | SJA_RS00405 or SJA_RS15255 | -
Lysophospholipase L2 (2-acylglycerophosphoethanolamine, n-C14:0) | 2-Acyl-sn-glycero-3-phosphoethanolamine (n-C14:0) + H2O => Sn-Glycero-3-phosphoethanolamine + H+ + Tetradecanoate (n-C14:0) | cytosol | - | SJA_RS11600 | -
2-acyl-glycerophospho-ethanolamine acyltransferase (n-C14:0) | 2-Acyl-sn-glycero-3-phosphoethanolamine (n-C14:0) + ATP + Tetradecanoate (n-C14:0) => AMP + Phosphatidylethanolamine (ditetradecanoyl, n-C14:0) + Diphosphate | cytosol | - | SJA_RS10790 or SJA_RS01590 or WP_049775192.1 | -
2-acyl-glycerophospho-glycerol acyltransferase (n-C14:0) | 2-Acyl-sn-glycero-3-phosphoglycerol (n-C14:0) + ATP + Tetradecanoate (n-C14:0) => AMP + Phosphatidylglycerol (ditetradecanoyl, n-C14:0) + Diphosphate | cytosol | - | SJA_RS10790 or SJA_RS01590 or WP_049775192.1 | -
Lysophospholipase L2 (2-acylglycerophosphoethanolamine, n-C14:1) | 2-Acyl-sn-glycero-3-phosphoethanolamine (n-C14:1) + H2O => Sn-Glycero-3-phosphoethanolamine + H+ + Tetradecenoate (n-C14:1) | cytosol | - | SJA_RS11600 | -
Lysophospholipase L2 (2-acylglycerophosphoethanolamine, n-C16:0) | 2-Acyl-sn-glycero-3-phosphoethanolamine (n-C16:0) + H2O => Sn-Glycero-3-phosphoethanolamine + H+ + Hexadecanoate (n-C16:0) | cytosol | 3.1.1.5 | SJA_RS11600 | -
2-acyl-glycerophospho-ethanolamine acyltransferase (n-C16:0) | 2-Acyl-sn-glycero-3-phosphoethanolamine (n-C16:0) + ATP + Hexadecanoate (n-C16:0) => AMP + Phosphatidylethanolamine (dihexadecanoyl, n-C16:0) + Diphosphate | cytosol | 2.3.1.40 | SJA_RS10790 or SJA_RS01590 or WP_049775192.1 | -
2-acyl-glycerophospho-glycerol acyltransferase (n-C16:0) | 2-Acyl-sn-glycero-3-phosphoglycerol (n-C16:0) + ATP + Hexadecanoate (n-C16:0) => AMP + Phosphatidylglycerol (dihexadecanoyl, n-C16:0) + Diphosphate | cytosol | - | SJA_RS10790 or SJA_RS01590 or WP_049775192.1 | -
Lysophospholipase L2 (2-acylglycerophosphoethanolamine, n-C16:1) | 2-Acyl-sn-glycero-3-phosphoethanolamine (n-C16:1) + H2O => Sn-Glycero-3-phosphoethanolamine + H+ + Hexadecenoate (n-C16:1) | cytosol | - | SJA_RS11600 | -
Lysophospholipase L2 (2-acylglycerophosphoethanolamine, n-C18:0) | 2-Acyl-sn-glycero-3-phosphoethanolamine (n-C18:0) + H2O => Sn-Glycero-3-phosphoethanolamine + H+ + Octadecanoate (n-C18:0) | cytosol | 3.1.1.5 | SJA_RS11600 | -
2-acyl-glycerophospho-ethanolamine acyltransferase (n-C18:0) | 2-Acyl-sn-glycero-3-phosphoethanolamine (n-C18:0) + ATP + Octadecanoate (n-C18:0) => AMP + Phosphatidylethanolamine (dioctadecanoyl, n-C18:0) + Diphosphate | cytosol | 2.3.1.40 | SJA_RS10790 or SJA_RS01590 or WP_049775192.1 | -
2-acyl-glycerophospho-glycerol acyltransferase (n-C18:0) | 2-Acyl-sn-glycero-3-phosphoglycerol (n-C18:0) + ATP + Octadecanoate (n-C18:0) => AMP + Phosphatidylglycerol (dioctadecanoyl, n-C18:0) + Diphosphate | cytosol | - | SJA_RS10790 or SJA_RS01590 or WP_049775192.1 | -
Lysophospholipase L2 (2-acylglycerophosphoethanolamine, n-C18:1) | 2-Acyl-sn-glycero-3-phosphoethanolamine (n-C18:1) + H2O => Sn-Glycero-3-phosphoethanolamine + H+ + Octadecenoate (n-C18:1) | cytosol | - | SJA_RS11600 | -
2-acyl-glycerophospho-ethanolamine acyltransferase (n-C18:1) | 2-Acyl-sn-glycero-3-phosphoethanolamine (n-C18:1) + ATP + Octadecenoate (n-C18:1) => AMP + Phosphatidylethanolamine (dioctadec-11-enoyl, n-C18:1) + Diphosphate | cytosol | - | SJA_RS10790 or SJA_RS01590 or WP_049775192.1 | -
2-acyl-glycerophospho-glycerol acyltransferase (n-C18:1) | 2-Acyl-sn-glycero-3-phosphoglycerol (n-C18:1) + ATP + Octadecenoate (n-C18:1) => AMP + Phosphatidylglycerol (dioctadec-11-enoyl, n-C18:1) + Diphosphate | cytosol | - | SJA_RS10790 or SJA_RS01590 or WP_049775192.1 | -
Lysophospholipase L2 (2-acylglycerophosphoglycerol, n-C12:0) | 2-Acyl-sn-glycero-3-phosphoglycerol (n-C12:0) + H2O => Dodecanoate (n-C12:0) + Glycerophosphoglycerol + H+ | cytosol | - | SJA_RS11600 | -
Glycerophosphodiester phosphodiesterase (Glycerophosphoglycerol) | Glycerophosphoglycerol + H2O => Glycerol + Glycerol 3-phosphate + H+ | cytosol | 3.1.4.46 | - | -
Lysophospholipase L2 (2-acylglycerophosphoglycerol, n-C14:0) | 2-Acyl-sn-glycero-3-phosphoglycerol (n-C14:0) + H2O => Glycerophosphoglycerol + H+ + Tetradecanoate (n-C14:0) | cytosol | - | SJA_RS11600 | -
Lysophospholipase L2 (2-acylglycerophosphoglycerol, n-C14:1) | 2-Acyl-sn-glycero-3-phosphoglycerol (n-C14:1) + H2O => Glycerophosphoglycerol + H+ + Tetradecenoate (n-C14:1) | cytosol | - | SJA_RS11600 | -
Lysophospholipase L2 (2-acylglycerophosphoglycerol, n-C16:0) | 2-Acyl-sn-glycero-3-phosphoglycerol (n-C16:0) + H2O => Glycerophosphoglycerol + H+ + Hexadecanoate (n-C16:0) | cytosol | - | SJA_RS11600 | -
Lysophospholipase L2 (2-acylglycerophosphoglycerol, n-C16:1) | 2-Acyl-sn-glycero-3-phosphoglycerol (n-C16:1) + H2O => Glycerophosphoglycerol + H+ + Hexadecenoate (n-C16:1) | cytosol | - | SJA_RS11600 | -
Lysophospholipase L2 (2-acylglycerophosphoglycerol, n-C18:0) | 2-Acyl-sn-glycero-3-phosphoglycerol (n-C18:0) + H2O => Glycerophosphoglycerol + H+ + Octadecanoate (n-C18:0) | cytosol | - | SJA_RS11600 | -
Lysophospholipase L2 (2-acylglycerophosphoglycerol, n-C18:1) | 2-Acyl-sn-glycero-3-phosphoglycerol (n-C18:1) + H2O => Glycerophosphoglycerol + H+ + Octadecenoate (n-C18:1) | cytosol | - | SJA_RS11600 | -
Phosphatidylglycerol phosphate phosphatase (periplasm, n-C14:0) | H2O + Phosphatidylglycerophosphate (didodecanoyl, n-C12:0) => Phosphatidylglycerol (didodecanoyl, n-C12:0) + Phosphate | periplasm | 3.1.3.27 | - | -
Phospholipase A1 (phosphatidylglycerol, n-C12:0) (periplasm) | H2O + Phosphatidylglycerol (didodecanoyl, n-C12:0) => 2-Acyl-sn-glycero-3-phosphoglycerol (n-C12:0) + Dodecanoate (n-C12:0) + H+ | periplasm | - | - | -
Phosphatidylglycerol phosphate phosphatase (periplasm, n-C14:0) | H2O + Phosphatidylglycerophosphate (ditetradecanoyl, n-C14:0) => Phosphatidylglycerol (ditetradecanoyl, n-C14:0) + Phosphate | periplasm | - | - | -
Phospholipase A1 (phosphatidylglycerol, n-C14:0) (periplasm) | H2O + Phosphatidylglycerol (ditetradecanoyl, n-C14:0) => 2-Acyl-sn-glycero-3-phosphoglycerol (n-C14:0) + H+ + Tetradecanoate (n-C14:0) | periplasm | - | - | -
Phosphatidylglycerol phosphate phosphatase (periplasm, n-C14:1) | H2O + Phosphatidylglycerophosphate (ditetradec-7-enoyl, n-C14:1) => Phosphatidylglycerol (ditetradec-7-enoyl, n-C14:1) + Phosphate | periplasm | - | - | -
Phospholipase A1 (phosphatidylglycerol, n-C14:1) (periplasm) | H2O + Phosphatidylglycerol (ditetradec-7-enoyl, n-C14:1) => 2-Acyl-sn-glycero-3-phosphoglycerol (n-C14:1) + H+ + Tetradecenoate (n-C14:1) | periplasm | - | - | -
Phosphatidylglycerol phosphate phosphatase (periplasm, n-C16:0) | H2O + Phosphatidylglycerophosphate (dihexadecanoyl, n-C16:0) => Phosphatidylglycerol (dihexadecanoyl, n-C16:0) + Phosphate | periplasm | 3.1.3.27 | - | -
Phospholipase A1 (phosphatidylglycerol, n-C16:0) (periplasm) | H2O + Phosphatidylglycerol (dihexadecanoyl, n-C16:0) => 2-Acyl-sn-glycero-3-phosphoglycerol (n-C16:0) + H+ + Hexadecanoate (n-C16:0) | periplasm | - | - | -
Phosphatidylglycerol phosphate phosphatase (periplasm, n-C16:1) | H2O + Phosphatidylglycerophosphate (dihexadec-9-enoyl, n-C16:1) => Phosphatidylglycerol (dihexadec-9-enoyl, n-C16:1) + Phosphate | periplasm | 3.1.3.27 | - | -
Phospholipase A1 (phosphatidylglycerol, n-C16:1) (periplasm) | H2O + Phosphatidylglycerol (dihexadec-9-enoyl, n-C16:1) => 2-Acyl-sn-glycero-3-phosphoglycerol (n-C16:1) + H+ + Hexadecenoate (n-C16:1) | periplasm | - | - | -
Phosphatidylglycerol phosphate phosphatase (periplasm, n-C18:0) | H2O + Phosphatidylglycerophosphate (dioctadecanoyl, n-C18:0) => Phosphatidylglycerol (dioctadecanoyl, n-C18:0) + Phosphate | periplasm | 3.1.3.27 | - | -
Phospholipase A1 (phosphatidylglycerol, n-C18:0) (periplasm) | H2O + Phosphatidylglycerol (dioctadecanoyl, n-C18:0) => 2-Acyl-sn-glycero-3-phosphoglycerol (n-C18:0) + H+ + Octadecanoate (n-C18:0) | periplasm | - | - | -
Phosphatidylglycerol phosphate phosphatase (periplasm, n-C18:1) | H2O + Phosphatidylglycerophosphate (dioctadec-11-enoyl, n-C18:1) => Phosphatidylglycerol (dioctadec-11-enoyl, n-C18:1) + Phosphate | periplasm | 3.1.3.27 | - | -
Phospholipase A1 (phosphatidylglycerol, n-C18:1) (periplasm) | H2O + Phosphatidylglycerol (dioctadec-11-enoyl, n-C18:1) => 2-Acyl-sn-glycero-3-phosphoglycerol (n-C18:1) + H+ + Octadecenoate (n-C18:1) | periplasm | - | - | -
Phospholipase A1 (phosphatidate, n-C14:1) (periplasm) | H2O + 1,2-ditetradec-7-enoyl-sn-glycerol 3-phosphate => 2-tetradec-7-enoyl-sn-glycerol 3-phosphate + Tetradecenoate (n-C14:1) | periplasm | 3.1.1.32 | - | -
Phospholipase A1 (phosphatidate, n-C16:1) (periplasm) | H2O + 1,2-dihexadec-9-enoyl-sn-glycerol 3-phosphate => 2-hexadec-9-enoyl-sn-glycerol 3-phosphate + Hexadecenoate (n-C16:1) | periplasm | - | - | -
Phospholipase A1 (phosphatidylethanolamine, n-C12:0) (periplasm) | H2O + Phosphatidylethanolamine (didodecanoyl, n-C12:0) => 2-Acyl-sn-glycero-3-phosphoethanolamine (n-C12:0) + Dodecanoate (n-C12:0) + H+ | periplasm | - | - | -
Phospholipase A1 (phosphatidylethanolamine, n-C14:0) (periplasm) | H2O + Phosphatidylethanolamine (ditetradecanoyl, n-C14:0) => 2-Acyl-sn-glycero-3-phosphoethanolamine (n-C14:0) + H+ + Tetradecanoate (n-C14:0) | periplasm | - | - | -
Phospholipase A1 (phosphatidylethanolamine, n-C14:1) (periplasm) | H2O + Phosphatidylethanolamine (ditetradec-7-enoyl, n-C14:1) => 2-Acyl-sn-glycero-3-phosphoethanolamine (n-C14:1) + H+ + Tetradecenoate (n-C14:1) | periplasm | - | - | -
Phospholipase A1 (phosphatidylethanolamine, n-C16:0) (periplasm) | H2O + Phosphatidylethanolamine (dihexadecanoyl, n-C16:0) => 2-Acyl-sn-glycero-3-phosphoethanolamine (n-C16:0) + H+ + Hexadecanoate (n-C16:0) | periplasm | 3.1.1.32 | - | -
Phospholipase A1 (phosphatidylethanolamine, n-C16:1) (periplasm) | H2O + Phosphatidylethanolamine (dihexadec-9enoyl, n-C16:1) => 2-Acyl-sn-glycero-3-phosphoethanolamine (n-C16:1) + H+ + Hexadecenoate (n-C16:1) | periplasm | - | - | -
Phospholipase A1 (phosphatidylethanolamine, n-C18:0) (periplasm) | H2O + Phosphatidylethanolamine (dioctadecanoyl, n-C18:0) => 2-Acyl-sn-glycero-3-phosphoethanolamine (n-C18:0) + H+ + Octadecanoate (n-C18:0) | periplasm | 3.1.1.32 | - | -
Phospholipase A1 (phosphatidylethanolamine, n-C18:1) (periplasm) | H2O + Phosphatidylethanolamine (dioctadec-11-enoyl, n-C18:1) => 2-Acyl-sn-glycero-3-phosphoethanolamine (n-C18:1) + H+ + Octadecenoate (n-C18:1) | periplasm | - | - | -
Phospholipase A2 (phosphatidate, n-C12:0) (periplasm) | H2O + 1,2-didodecanoyl-sn-glycerol 3-phosphate => 1-dodecanoyl-sn-glycerol 3-phosphate + Dodecanoate (n-C12:0) + H+ | periplasm | 3.1.1.4 | - | -
Lysophospholipase L1 (2-acylglycerophosphotidate, n-C12:0) (periplasm) | 1-dodecanoyl-sn-glycerol 3-phosphate + H2O => Dodecanoate (n-C12:0) + Glycerol 3-phosphate + H+ | periplasm | 3.1.1.5 | SJA_RS17020 | -
Phospholipase A2 (phosphatidate, n-C14:0) (periplasm) | H2O + 1,2-ditetradecanoyl-sn-glycerol 3-phosphate => 1-tetradecanoyl-sn-glycerol 3-phosphate + H+ + Tetradecanoate (n-C14:0) | periplasm | 3.1.1.4 | - | -
Lysophospholipase L1 (2-acylglycerophosphotidate, n-C14:0) (periplasm) | 1-tetradecanoyl-sn-glycerol 3-phosphate + H2O => Glycerol 3-phosphate + H+ + Tetradecanoate (n-C14:0) | periplasm | 3.1.1.5 | SJA_RS17020 | -
Phospholipase A2 (phosphatidate, n-C16:0) (periplasm) | H2O + 1,2-dihexadecanoyl-sn-glycerol 3-phosphate => 1-hexadecanoyl-sn-glycerol 3-phosphate + H+ + Hexadecanoate (n-C16:0) | periplasm | 3.1.1.4 | - | -
Lysophospholipase L1 (2-acylglycerophosphotidate, n-C16:0) (periplasm) | 1-hexadecanoyl-sn-glycerol 3-phosphate + H2O => Glycerol 3-phosphate + H+ + Hexadecanoate (n-C16:0) | periplasm | 3.1.1.5 | SJA_RS17020 | -
Phospholipase A2 (phosphatidate, n-C18:0) (periplasm) | H2O + 1,2-dioctadecanoyl-sn-glycerol 3-phosphate => 1-octadecanoyl-sn-glycerol 3-phosphate + H+ + Octadecanoate (n-C18:0) | periplasm | 3.1.1.4 | - | -
Lysophospholipase L1 (2-acylglycerophosphotidate, n-C18:0) (periplasm) | 1-octadecanoyl-sn-glycerol 3-phosphate + H2O => Glycerol 3-phosphate + H+ + Octadecanoate (n-C18:0) | periplasm | 3.1.1.5 | SJA_RS17020 | -
Phospholipase A2 (phosphatidate, n-C18:1) (periplasm) | H2O + 1,2-dioctadec-11-enoyl-sn-glycerol 3-phosphate => 1-octadec-11-enoyl-sn-glycerol 3-phosphate + H+ + Octadecenoate (n-C18:1) | periplasm | - | - | -
Lysophospholipase L1 (2-acylglycerophosphotidate, n-C18:1) (periplasm) | 1-octadec-11-enoyl-sn-glycerol 3-phosphate + H2O => Glycerol 3-phosphate + H+ + Octadecenoate (n-C18:1) | periplasm | - | SJA_RS17020 | -